Glycine biosynthesis in Ruegeria faecimaris

Class: Amino-acid biosynthesis. Proteins placed by automatic annotation (unreviewed entries).

Sub-pathway: glycine from L-serine
Step 1 of 1: glycine hydroxymethyltransferase (EC 2.1.2.1). Genes: glyA (SAMN06265380_11496, A0A521EXB9)
  (6R)-5,10-methylene-5,6,7,8-tetrahydrofolate + glycine + H2O = (6S)-5,6,7,8-tetrahydrofolate + L-serine [RHEA:15481]
